One subsystem of Lelliottia_amnigena_S32_bc32__testmultiplegenomes_RAST_fbamodel_SEED_model (TheMEMOLab/SalmonMicrobialGenomeAtlas_SMGA), a genome-scale metabolic model of Lelliottia amnigena: 19 reactions and 53 genes.
The model file names no subsystems; reactions are grouped by the subsystem or pathway that their identifiers have in BiGG, VMH, KEGG or MetaCyc, so a group may be only a fragment of its pathway.

reaction | equation | compartment | EC | gene rule | PMID
Carbon dioxide ammonia ligase ADP forming carbamate phosphorylating | H2O + 2 ATP + CO2 + NH3 -> 2 ADP + Phosphate + 3 H+ + Carbamoylphosphate | cytosol_0 | 6.3.4.16, 6.3.4.16- | Lelliottia_amnigena_S32_bc32__testmultiplegenomes.RAST.CDS.3912 or Lelliottia_amnigena_S32_bc32__testmultiplegenomes.RAST.CDS.3911 | -
S 1 pyrroline 5 carboxylate NADP plus oxidoreductase | 2 H2O + NADP + 1-Pyrroline-5-carboxylate <-> NADPH + L-Glutamate + H+ | cytosol_0 | 1.5.1.12 | Lelliottia_amnigena_S32_bc32__testmultiplegenomes.RAST.CDS.745 or Lelliottia_amnigena_S32_bc32__testmultiplegenomes.RAST.CDS.744 or Lelliottia_amnigena_S32_bc32__testmultiplegenomes.RAST.CDS.742 or Lelliottia_amnigena_S32_bc32__testmultiplegenomes.RAST.CDS.743 | -
L-Alanine:2-oxoglutarate aminotransferase | 2-Oxoglutarate + L-Alanine <-> Pyruvate + L-Glutamate | cytosol_0 | 2.6.1.2 | Lelliottia_amnigena_S32_bc32__testmultiplegenomes.RAST.CDS.4399 or (Lelliottia_amnigena_S32_bc32__testmultiplegenomes.RAST.CDS.4477 or Lelliottia_amnigena_S32_bc32__testmultiplegenomes.RAST.CDS.4478) | -
L glutamine D fructose 6 phosphate isomerase deaminating | L-Glutamine + D-fructose-6-phosphate <-> L-Glutamate + D-Glucosamine phosphate | cytosol_0 | 2.6.1.16 | Lelliottia_amnigena_S32_bc32__testmultiplegenomes.RAST.CDS.2631 | -
4-Aminobutanoate:2-oxoglutarate aminotransferase | 2-Oxoglutarate + GABA <-> L-Glutamate + 4-Oxobutanoate | cytosol_0 | 2.6.1.19 | Lelliottia_amnigena_S32_bc32__testmultiplegenomes.RAST.CDS.3050 or Lelliottia_amnigena_S32_bc32__testmultiplegenomes.RAST.CDS.3051 or Lelliottia_amnigena_S32_bc32__testmultiplegenomes.RAST.CDS.3052 | -
L-Glutamate:ammonia ligase (ADP-forming) | ATP + NH3 + L-Glutamate -> ADP + Phosphate + L-Glutamine + H+ | cytosol_0 | 6.3.1.2 | Lelliottia_amnigena_S32_bc32__testmultiplegenomes.RAST.CDS.2680 | -
L-aspartate:L-glutamine amido-ligase (AMP-forming) | H2O + ATP + L-Aspartate + L-Glutamine -> PPi + AMP + L-Glutamate + 2 H+ + L-Asparagine | cytosol_0 | 6.3.5.4 | Lelliottia_amnigena_S32_bc32__testmultiplegenomes.RAST.CDS.1159 | -
L-Glutamate:NADP+ oxidoreductase (deaminating) | H2O + NADP + L-Glutamate <-> NADPH + NH3 + 2-Oxoglutarate + H+ | cytosol_0 | 1.4.1.3, 1.4.1.4 | (Lelliottia_amnigena_S32_bc32__testmultiplegenomes.RAST.CDS.3323 or Lelliottia_amnigena_S32_bc32__testmultiplegenomes.RAST.CDS.3324) or Lelliottia_amnigena_S32_bc32__testmultiplegenomes.RAST.CDS.3322 or Lelliottia_amnigena_S32_bc32__testmultiplegenomes.RAST.CDS.540 | -
L-Aspartate:2-oxoglutarate aminotransferase | 2-Oxoglutarate + L-Aspartate <-> L-Glutamate + Oxaloacetate | cytosol_0 | 2.6.1.1 | (Lelliottia_amnigena_S32_bc32__testmultiplegenomes.RAST.CDS.4048 or Lelliottia_amnigena_S32_bc32__testmultiplegenomes.RAST.CDS.4049) or (Lelliottia_amnigena_S32_bc32__testmultiplegenomes.RAST.CDS.2250 or Lelliottia_amnigena_S32_bc32__testmultiplegenomes.RAST.CDS.2249) or (Lelliottia_amnigena_S32_bc32__testmultiplegenomes.RAST.CDS.1271 or Lelliottia_amnigena_S32_bc32__testmultiplegenomes.RAST.CDS.1931 or Lelliottia_amnigena_S32_bc32__testmultiplegenomes.RAST.CDS.864 or Lelliottia_amnigena_S32_bc32__testmultiplegenomes.RAST.CDS.863 or Lelliottia_amnigena_S32_bc32__testmultiplegenomes.RAST.CDS.5830 or Lelliottia_amnigena_S32_bc32__testmultiplegenomes.RAST.CDS.5832 or Lelliottia_amnigena_S32_bc32__testmultiplegenomes.RAST.CDS.1438 or Lelliottia_amnigena_S32_bc32__testmultiplegenomes.RAST.CDS.1450 or Lelliottia_amnigena_S32_bc32__testmultiplegenomes.RAST.CDS.5831 or Lelliottia_amnigena_S32_bc32__testmultiplegenomes.RAST.CDS.1272) | -
L-Glutamate:NADP+ oxidoreductase (transaminating) | NADP + 2 L-Glutamate <-> NADPH + 2-Oxoglutarate + L-Glutamine + H+ | cytosol_0 | 1.4.1.13 | Lelliottia_amnigena_S32_bc32__testmultiplegenomes.RAST.CDS.3322 and (Lelliottia_amnigena_S32_bc32__testmultiplegenomes.RAST.CDS.3323 or Lelliottia_amnigena_S32_bc32__testmultiplegenomes.RAST.CDS.3324) | -
L-Glutamine amidohydrolase | H2O + L-Glutamine -> NH3 + L-Glutamate | cytosol_0 | 3.5.1.2, 3.5.1.38, 6.3.5.4 | (Lelliottia_amnigena_S32_bc32__testmultiplegenomes.RAST.CDS.5743 or Lelliottia_amnigena_S32_bc32__testmultiplegenomes.RAST.CDS.5742) or (Lelliottia_amnigena_S32_bc32__testmultiplegenomes.RAST.CDS.1824 or Lelliottia_amnigena_S32_bc32__testmultiplegenomes.RAST.CDS.1825) or Lelliottia_amnigena_S32_bc32__testmultiplegenomes.RAST.CDS.1826 | -
L-Asparagine amidohydrolase | H2O + L-Asparagine -> NH3 + L-Aspartate | cytosol_0 | 3.5.1.1, 3.5.1.38 | Lelliottia_amnigena_S32_bc32__testmultiplegenomes.RAST.CDS.547 | -
L-Aspartic acid:oxygen oxidoreductase (deaminating) | H2O + O2 + L-Aspartate -> NH3 + H2O2 + Oxaloacetate | cytosol_0 | 1.4.3.16, 1.4.3.2 | Lelliottia_amnigena_S32_bc32__testmultiplegenomes.RAST.CDS.4211 or Lelliottia_amnigena_S32_bc32__testmultiplegenomes.RAST.CDS.4214 or Lelliottia_amnigena_S32_bc32__testmultiplegenomes.RAST.CDS.4212 or Lelliottia_amnigena_S32_bc32__testmultiplegenomes.RAST.CDS.4213 | -
L-Aspartate:ammonia ligase (AMP-forming) | ATP + NH3 + L-Aspartate -> PPi + AMP + 2 H+ + L-Asparagine | cytosol_0 | 6.3.1.1, 6.3.5.4 | Lelliottia_amnigena_S32_bc32__testmultiplegenomes.RAST.CDS.2652 | -
L-Citrulline:L-aspartate ligase (AMP-forming) | ATP + L-Aspartate + Citrulline -> PPi + AMP + 2 H+ + L-Argininosuccinate | cytosol_0 | 6.3.4.5 | Lelliottia_amnigena_S32_bc32__testmultiplegenomes.RAST.CDS.3382 | -
2 Nomega L argininosuccinate arginine lyase fumarate forming | L-Argininosuccinate <-> L-Arginine + Fumarate | cytosol_0 | 4.3.2.1 | Lelliottia_amnigena_S32_bc32__testmultiplegenomes.RAST.CDS.2801 or Lelliottia_amnigena_S32_bc32__testmultiplegenomes.RAST.CDS.2802 | -
L-Aspartate ammonia-lyase | L-Aspartate <-> NH3 + Fumarate | cytosol_0 | 3.5.1.38, 4.3.1.1 | Lelliottia_amnigena_S32_bc32__testmultiplegenomes.RAST.CDS.2160 | -
Succinate-semialdehyde:NADP+ oxidoreductase | H2O + NADP + 4-Oxobutanoate -> NADPH + Succinate + 2 H+ | cytosol_0 | 1.2.1.16, 1.2.1.79 | Lelliottia_amnigena_S32_bc32__testmultiplegenomes.RAST.CDS.3299 or Lelliottia_amnigena_S32_bc32__testmultiplegenomes.RAST.CDS.3300 or Lelliottia_amnigena_S32_bc32__testmultiplegenomes.RAST.CDS.3298 | -
Succinate-semialdehyde:NAD+ oxidoreductase | H2O + NAD + 4-Oxobutanoate -> NADH + Succinate + 2 H+ | cytosol_0 | 1.2.1.16, 1.2.1.24 | Lelliottia_amnigena_S32_bc32__testmultiplegenomes.RAST.CDS.1924 or Lelliottia_amnigena_S32_bc32__testmultiplegenomes.RAST.CDS.5748 | -

Genes: Lelliottia_amnigena_S32_bc32__testmultiplegenomes.RAST.CDS.3299, Lelliottia_amnigena_S32_bc32__testmultiplegenomes.RAST.CDS.3300, Lelliottia_amnigena_S32_bc32__testmultiplegenomes.RAST.CDS.3298, Lelliottia_amnigena_S32_bc32__testmultiplegenomes.RAST.CDS.4211, Lelliottia_amnigena_S32_bc32__testmultiplegenomes.RAST.CDS.4214, Lelliottia_amnigena_S32_bc32__testmultiplegenomes.RAST.CDS.4212, Lelliottia_amnigena_S32_bc32__testmultiplegenomes.RAST.CDS.4213, Lelliottia_amnigena_S32_bc32__testmultiplegenomes.RAST.CDS.1159, Lelliottia_amnigena_S32_bc32__testmultiplegenomes.RAST.CDS.4399, Lelliottia_amnigena_S32_bc32__testmultiplegenomes.RAST.CDS.4477, Lelliottia_amnigena_S32_bc32__testmultiplegenomes.RAST.CDS.4478, Lelliottia_amnigena_S32_bc32__testmultiplegenomes.RAST.CDS.2801, Lelliottia_amnigena_S32_bc32__testmultiplegenomes.RAST.CDS.2802, Lelliottia_amnigena_S32_bc32__testmultiplegenomes.RAST.CDS.2652, Lelliottia_amnigena_S32_bc32__testmultiplegenomes.RAST.CDS.2631, Lelliottia_amnigena_S32_bc32__testmultiplegenomes.RAST.CDS.3050, Lelliottia_amnigena_S32_bc32__testmultiplegenomes.RAST.CDS.3051, Lelliottia_amnigena_S32_bc32__testmultiplegenomes.RAST.CDS.3052, Lelliottia_amnigena_S32_bc32__testmultiplegenomes.RAST.CDS.1924, Lelliottia_amnigena_S32_bc32__testmultiplegenomes.RAST.CDS.5748, Lelliottia_amnigena_S32_bc32__testmultiplegenomes.RAST.CDS.2680, Lelliottia_amnigena_S32_bc32__testmultiplegenomes.RAST.CDS.3912, Lelliottia_amnigena_S32_bc32__testmultiplegenomes.RAST.CDS.3911, Lelliottia_amnigena_S32_bc32__testmultiplegenomes.RAST.CDS.5743, Lelliottia_amnigena_S32_bc32__testmultiplegenomes.RAST.CDS.5742, Lelliottia_amnigena_S32_bc32__testmultiplegenomes.RAST.CDS.1824, Lelliottia_amnigena_S32_bc32__testmultiplegenomes.RAST.CDS.1825, Lelliottia_amnigena_S32_bc32__testmultiplegenomes.RAST.CDS.1826, Lelliottia_amnigena_S32_bc32__testmultiplegenomes.RAST.CDS.3323, Lelliottia_amnigena_S32_bc32__testmultiplegenomes.RAST.CDS.3324, Lelliottia_amnigena_S32_bc32__testmultiplegenomes.RAST.CDS.3322, Lelliottia_amnigena_S32_bc32__testmultiplegenomes.RAST.CDS.540, Lelliottia_amnigena_S32_bc32__testmultiplegenomes.RAST.CDS.4048, Lelliottia_amnigena_S32_bc32__testmultiplegenomes.RAST.CDS.4049, Lelliottia_amnigena_S32_bc32__testmultiplegenomes.RAST.CDS.2250, Lelliottia_amnigena_S32_bc32__testmultiplegenomes.RAST.CDS.2249, Lelliottia_amnigena_S32_bc32__testmultiplegenomes.RAST.CDS.1271, Lelliottia_amnigena_S32_bc32__testmultiplegenomes.RAST.CDS.1931, Lelliottia_amnigena_S32_bc32__testmultiplegenomes.RAST.CDS.864, Lelliottia_amnigena_S32_bc32__testmultiplegenomes.RAST.CDS.863, Lelliottia_amnigena_S32_bc32__testmultiplegenomes.RAST.CDS.5830, Lelliottia_amnigena_S32_bc32__testmultiplegenomes.RAST.CDS.5832, Lelliottia_amnigena_S32_bc32__testmultiplegenomes.RAST.CDS.1438, Lelliottia_amnigena_S32_bc32__testmultiplegenomes.RAST.CDS.1450, Lelliottia_amnigena_S32_bc32__testmultiplegenomes.RAST.CDS.5831, Lelliottia_amnigena_S32_bc32__testmultiplegenomes.RAST.CDS.1272, Lelliottia_amnigena_S32_bc32__testmultiplegenomes.RAST.CDS.3382, Lelliottia_amnigena_S32_bc32__testmultiplegenomes.RAST.CDS.547, Lelliottia_amnigena_S32_bc32__testmultiplegenomes.RAST.CDS.2160, Lelliottia_amnigena_S32_bc32__testmultiplegenomes.RAST.CDS.745, Lelliottia_amnigena_S32_bc32__testmultiplegenomes.RAST.CDS.744, Lelliottia_amnigena_S32_bc32__testmultiplegenomes.RAST.CDS.742, Lelliottia_amnigena_S32_bc32__testmultiplegenomes.RAST.CDS.743

Subsystem: Alanine, aspartate and glutamate metabolism